Organism: Adlercreutzia muris. Proteins placed by automatic annotation (unreviewed entries).

Member: cysteine desulfurase (EC 2.8.1.7). Genes: nifS (F8D48_03865, A0A7C8BRR0)
  (sulfur carrier)-H + L-cysteine = (sulfur carrier)-SH + L-alanine [RHEA:43892]

Pathway: iron-sulfur cluster biosynthesis (cofactor biosynthesis) in Adlercreutzia muris.
